7,8-dihydroneopterin triphosphate biosynthesis in Nonomuraea solani

Class: Cofactor biosynthesis. Proteins placed by automatic annotation (unreviewed entries).

Sub-pathway: 7,8-dihydroneopterin triphosphate from GTP
Step 1 of 1: GTP cyclohydrolase I (EC 3.5.4.16). Genes: SAMN05444920_10162 (A0A1H5T0B3), folE (SAMN05444920_104829, A0A1H6D6M0), folE2 (SAMN05444920_13281, A0A1H6EZ45)
  GTP + H2O = 7,8-dihydroneopterin 3'-triphosphate + formate + H(+) [RHEA:17473]
